Organism: Spirodela polyrhiza
Source: MapMan bin assignment (PLAZA 5.0)

Genes assigned to this bin (2):
- Spipo11G0064000
- Spipo11G0064100

MapMan bin: Cell cycle organisation > mitosis and meiosis > sister chromatid separation > cohesin regulator complex > component SMC1/TTN8
Identifier: 13.3.4.1.1
Parent bin: Cell cycle organisation > mitosis and meiosis > sister chromatid separation > cohesin regulator complex
